# Glycine, serine and threonine metabolism - Desulfarculus baarsii
KEGG pathway dbr00260
Organism: Desulfarculus baarsii (Prokaryotes > Bacteria > Thermodesulfobacteriota > Desulfarculus)
Genes are placed on KEGG's reference pathway by orthology. The organism may not use every step.
Class: Metabolism > Amino acid metabolism

Serine is derived from 3-phospho-D-glycerate, an intermediate of glycolysis, and glycine is derived from serine. Threonine is an essential amino acid, which animals cannot synthesize. In bacteria and plants, threonine is derived from aspartate.

## Ectoine biosynthesis, aspartate => ectoine (module M00033, complete in this genome)
(1) L-Aspartate => 4-Phospho-L-aspartate. ATP + L-Aspartate <=> ADP + 4-Phospho-L-aspartate (R00480, EC 2.7.2.4). Catalysed by aspartate kinase: Deba_0944.
(2) 4-Phospho-L-aspartate => L-Aspartate 4-semialdehyde. L-Aspartate 4-semialdehyde + Orthophosphate + NADP+ <=> 4-Phospho-L-aspartate + NADPH + H+ (R02291, EC 1.2.1.11). Catalysed by aspartate-semialdehyde dehydrogenase: Deba_0754.
(3) L-Aspartate 4-semialdehyde => L-2,4-Diaminobutanoate. L-Glutamate + L-Aspartate 4-semialdehyde <=> 2-Oxoglutarate + L-2,4-Diaminobutanoate (R06977, EC 2.6.1.76). Catalysed by diaminobutyrate-2-oxoglutarate transaminase: Deba_1357.
(4) L-2,4-Diaminobutanoate => N(gamma)-Acetyldiaminobutyrate. L-2,4-Diaminobutanoate + Acetyl-CoA <=> N(gamma)-Acetyldiaminobutyrate + CoA (R06978, EC 2.3.1.178). Catalysed by L-2,4-diaminobutyric acid acetyltransferase: Deba_1358.
(5) N(gamma)-Acetyldiaminobutyrate => Ectoine. N(gamma)-Acetyldiaminobutyrate <=> H2O + Ectoine (R06979, EC 4.2.1.108). Catalysed by L-ectoine synthase: Deba_1356.

## Threonine biosynthesis, aspartate => homoserine => threonine (module M00018, partly present)
(1) L-Aspartate => 4-Phospho-L-aspartate. Reaction R00480 (Deba_0944), as in step 1 of module M00033.
(2) 4-Phospho-L-aspartate => L-Aspartate 4-semialdehyde. Reaction R02291 (Deba_0754), as in step 2 of module M00033.
(3) L-Aspartate 4-semialdehyde <=> L-Homoserine. L-Homoserine + NAD+ <=> L-Aspartate 4-semialdehyde + NADH + H+ (R01773, EC 1.1.1.3). Catalysed by homoserine dehydrogenase: Deba_1382. Alternatively: L-Homoserine + NADP+ <=> L-Aspartate 4-semialdehyde + NADPH + H+ (R01775, EC 1.1.1.3). Catalysed by homoserine dehydrogenase: Deba_1382.
(4) L-Homoserine => O-Phospho-L-homoserine. Reaction R01771. No gene is listed for this step.
(5) O-Phospho-L-homoserine => L-Threonine. O-Phospho-L-homoserine + H2O <=> L-Threonine + Orthophosphate (R01466, EC 4.2.3.1). Catalysed by threonine synthase: Deba_1359.

## Further reactions
* Glycine <=> L-Serine. 5,10-Methylenetetrahydrofolate + Glycine + H2O <=> Tetrahydrofolate + L-Serine (R00945, EC 2.1.2.1). Catalysed by glycine hydroxymethyltransferase: Deba_3071.
* 3-Phospho-D-glycerate <=> 3-Phosphonooxypyruvate. 3-Phospho-D-glycerate + NAD+ <=> 3-Phosphonooxypyruvate + NADH + H+ (R01513, EC 1.1.1.95). Catalysed by D-3-phosphoglycerate dehydrogenase / 2-oxoglutarate reductase: Deba_0722.
* Dihydrolipoylprotein => Lipoylprotein. Dihydrolipoylprotein + NAD+ <=> Lipoylprotein + NADH + H+ (R03815, EC 1.8.1.4). Catalysed by dihydrolipoyl dehydrogenase: Deba_2198, Deba_2981.
* L-Serine => Phosphatidylserine. CDP-diacylglycerol + L-Serine <=> CMP + Phosphatidylserine (R01800, EC 2.7.8.8). Catalysed by CDP-diacylglycerol---serine O-phosphatidyltransferase: Deba_0752.
* L-Serine => L-Tryptophan. L-Serine + Indoleglycerol phosphate <=> L-Tryptophan + D-Glyceraldehyde 3-phosphate + H2O (R02722, EC 4.2.1.20). Catalysed by tryptophan synthase alpha chain: Deba_0632; tryptophan synthase beta chain: Deba_0633; tryptophan synthase beta chain: Deba_0300.
* D-Glycerate => 2-Phospho-D-glycerate. D-Glycerate + ATP <=> 2-Phospho-D-glycerate + ADP (R08572, EC 2.7.1.165). Catalysed by glycerate 2-kinase: Deba_0515.
* 2-Phospho-D-glycerate <=> 3-Phospho-D-glycerate (R01518, EC 5.4.2.11, 5.4.2.12). Catalysed by 2,3-bisphosphoglycerate-dependent phosphoglycerate mutase: Deba_1350, Deba_0570; 2,3-bisphosphoglycerate-independent phosphoglycerate mutase: Deba_2406; 2,3-bisphosphoglycerate-independent phosphoglycerate mutase: Deba_1383.

## Other genes on the map
* Deba_2984: glycine cleavage system H protein [K02437]
* Deba_0410: glycine cleavage system H protein [K02437]
* Deba_3040: glycine cleavage H-protein [K02437]

## Modules complete in this genome
* Ectoine biosynthesis, aspartate => ectoine (M00033)
